DNA damage response > homologous recombination repair (HR) > single-strand annealing (SSA) pathway > protein factor (RAD51B)
Eragrostis curvula, MapMan bin assignment (PLAZA 5.0)

Identifier: 14.3.8.1
Parent bin: DNA damage response > homologous recombination repair (HR) > single-strand annealing (SSA) pathway

Genes assigned to this bin (1):
- EJB05_34188
